Chondroitin sulfate biosynthesis in Brugia malayi

Class: Glycan metabolism. Proteins placed by automatic annotation (unreviewed entries).

Member: protein xylosyltransferase (EC 2.4.2.26). Genes: A0A4E9FN46
  L-seryl-[protein] + UDP-alpha-D-xylose = 3-O-(beta-D-xylosyl)-L-seryl-[protein] + UDP + H(+) [RHEA:50192]
